One subsystem of Gut microbiome atlas model msp_1151, a genome-scale metabolic model of unclassified Succinivibrionaceae (metagenomic species pangenome msp_1151): 13 reactions.
The model file names no subsystems; reactions are grouped by the subsystem or pathway that their identifiers have in BiGG, VMH, KEGG or MetaCyc, so a group may be only a fragment of its pathway.

reaction | equation | compartment | EC | gene rule | PMID
Hexosaminidase | H2O + Chitobiose -> 2 N-Acetyl-D-glucosamine | cytosol | 3.2.1.52 | - | -
ATP:D-glucosamine phosphotransferase | ATP + GLUM -> ADP + D-Glucosamine phosphate | cytosol | 2.7.1.1, 2.7.1.8 | - | -
D-Glucosamine 1-phosphate 1,6-phosphomutase | D-Glucosamine1-phosphate <-> D-Glucosamine phosphate | cytosol | 5.4.2.10, 5.4.2.2 | - | -
N-Acetyl-D-glucosamine-6-phosphate amidohydrolase | H2O + N-Acetyl-D-glucosamine 6-phosphate -> Acetate + D-Glucosamine phosphate | cytosol | 3.5.1.25 | - | -
CDP-4-dehydro-3,6-dideoxy-D-glucose:NAD+ 3-oxydoreductase | NADH + H+ + CDP-4-dehydro-6-deoxy-D-glucose -> H2O + NAD + CDP-4-dehydro-3,6-dideoxy-D-glucose | cytosol | 1.17.1.1 | - | -
CDP-4-dehydro-3,6-dideoxy-D-glucose:NADP+ 3-oxydoreductase | NADPH + H+ + CDP-4-dehydro-6-deoxy-D-glucose -> H2O + NADP + CDP-4-dehydro-3,6-dideoxy-D-glucose | cytosol | 1.17.1.1 | - | -
Acetyl-CoA:D-glucosamine-1-phosphate N-acetyltransferase | Acetyl-CoA + D-Glucosamine1-phosphate -> CoA + H+ + N-Acetyl-D-glucosamine1-phosphate | cytosol | 2.3.1.157, 2.3.1.4 | - | -
UTP:N-acetyl-alpha-D-glucosamine-1-phosphate uridylyltransferase | UTP + N-Acetyl-D-glucosamine1-phosphate <-> PPi + UDP-N-acetylglucosamine | cytosol | 2.7.7.23 | - | -
Phosphoenolpyruvate:UDP-N-acetyl-D-glucosamine | UDP-N-acetylglucosamine + Phosphoenolpyruvate <-> Phosphate + H+ + UDP-N-acetylglucosamine enolpyruvate | cytosol | 2.5.1.7 | - | -
UDP-N-acetylmuramate:NADP+ oxidoreductase | NADH + H+ + UDP-N-acetylglucosamine enolpyruvate -> NAD + UDP-MurNAc | cytosol | 1.1.1.158 | - | -
UDP-N-acetylmuramate:NADP+ oxidoreductase | NADPH + H+ + UDP-N-acetylglucosamine enolpyruvate -> NADP + UDP-MurNAc | cytosol | 1.1.1.158 | - | -
rxn07476 | Undecaprenylphosphate + UDP-L-Ara4FN <-> UDP + Undecaprenyl phosphate alpha-L-Ara4FN | cytosol | 2.7.8.- | - | -
Protein-N(pai)-phosphohistidine:sugar N(pai)-phosphotransferase | N-Acetylmuramate + Protein N-pros-phosphohistidine <-> Protein histidine + MurNAc 6-phosphate | cytosol | 2.7.1.69 | - | -

Subsystem: Amino sugar and nucleotide sugar metabolism